Purine nucleoside salvage in Christiangramia echinicola

Class: Purine metabolism. Proteins placed by automatic annotation (unreviewed entries).

Other members. Genes: SAMN04488552_1191 (A0A1H1M7K9)
